Histidine metabolism in Senegalia massiliensis
Subsystem of 1720316.4 (emmamglass/ProbioticsAndWomensHealth), a genome-scale metabolic model of Senegalia massiliensis. It holds 6 reactions and 10 genes.
The model file names no subsystems; reactions are grouped by the subsystem or pathway that their identifiers have in BiGG, VMH, KEGG or MetaCyc, so a group may be only a fragment of its pathway.
The model names genes by KEGG entries, such as clj:CLJU_c21470. These are probably homologs, not this organism's own genes.

1. 4-imidazolone-5-propanoate amidohydrolase, EC 3.5.2.7
   4-Imidazolone-5-propanoate + H2O → N-Formimino-L-glutamate  (cytosol)
   Genes: clj:CLJU_c21470 or eac:EAL2_808p06020

2. 5-Formiminotetrahydrofolate:L-glutamate N-formiminotransferase, EC 2.1.2.5
   5-Formiminotetrahydrofolate + L-Glutamate ⇌ Tetrahydrofolate + N-Formimino-L-glutamate  (cytosol)
   Genes: abi:Aboo_1135 or cad:Curi_c03010 or fnu:FN1407

3. Imidazole acetaldehyde:NAD+ oxidoreductase, EC 1.2.1.3
   Imidazole acetaldehyde + H2O + NAD ⇌ 4-Imidazoleacetate + NADH + 2 H+  (cytosol)
   Genes: cazo:G3A45_08030 or dho:Dia5BBH33_02840

4. 5-Amino-2-oxopentanoate:2-oxoglutarate aminotransferase, EC 2.6.1.9
   imidazole acetol-phosphate + L-Glutamate ⇌ L-histidinol-phosphate + 2-Oxoglutarate  (cytosol)
   Genes: cazo:G3A45_07710

5. L-Histidine Ammonia-Lyase (Urocanate-Forming), EC 4.3.1.3
   L-Histidine → Urocanate + NH3  (cytosol)
   Genes: gfe:Gferi_25945

6. 4,5-Dihydro-4-oxo-5-imidazolepropanoate hydro-lyase, EC 4.2.1.49
   4-Imidazolone-5-propanoate ⇌ H2O + Urocanate  (cytosol)
   Genes: kol:Kole_0448